EMBL GEMs Roseiflexus castenholzii DSM 13941: Transport, Outer Membrane
Organism: Roseiflexus castenholzii DSM 13941
9 reactions and 2 genes.
The model file names no subsystems; reactions are grouped by the subsystem or pathway that their identifiers have in BiGG, VMH, KEGG or MetaCyc, so a group may be only a fragment of its pathway.

- 2-Dehydro-D-gluconate [extracellular space] <=> 2-Dehydro-D-gluconate [periplasm]. Ketogluconate transport via diffusion  extracellular to periplasm, no gene assigned.
- 3-Methylbutanoic acid [extracellular space] <=> 3-Methylbutanoic acid [periplasm]. 3-methylbutanoic acid transport via diffusion (extracellular to periplasm), no gene assigned.
- 4-Hydroxybenzaldehyde [extracellular space] <=> 4-Hydroxybenzaldehyde [periplasm]. 4-hydroxybenzaldehyde transport via diffusion (extracellular to periplasm), no gene assigned.
- Benzaldehyde [periplasm] <=> Benzaldehyde [extracellular space]. Benzaldehyde transport via diffusion (Extra-organism to periplasm), no gene assigned.
- Catechol [extracellular space] <=> Catechol [periplasm]. Catechol transport via diffusion  extracellular to periplasm, no gene assigned.
- Choline sulfate [extracellular space] <=> Choline sulfate [periplasm]. CHOLS LPAREN ex RPAREN, encoded by WP_041331400.1.
- 4-Hydroxyphenylacetate [extracellular space] <=> 4-Hydroxyphenylacetate [periplasm]. 4-hydroxyphenylacetate transport via diffusion (extracellular to periplasm), encoded by WP_012121111.1.
- Isobutyrate [extracellular space] <=> Isobutyrate [periplasm]. Isobutyrate transport via diffusion (extracellular to periplasm), no gene assigned.
- H+ [periplasm] + Salmochelin-S4-Fe-III [extracellular space] => H+ [cytosol] + Salmochelin-S4-Fe-III [periplasm]. Salmochelin S4 Fe III transport via ton system extracellular, no gene assigned.

Genes: WP_041331400.1, WP_012121111.1